# bumetanide pharmacodynamics pathway

Organism: Chinchilla lanigera
Source: Rat Genome Database Pathway Ontology annotations
Evidence codes: ISO sequence orthology

The pathway of bumetanide-target interaction and of the biochemical or physiological responses to drug. The drug blocks the luminal sodium-potassium-chloride symporter in the thick ascending limb of the loop of Henle. Bumetanide is used in the treatment of heart failure.  Genetic variations can cause differences in the response of the organism to the drug.

Genes annotated directly: ISO from SMPDB (31):
Scnn1g, Atp1b3, Slc12a1, Fxyd2, Aqp3, Atp1b2, Slc7a5, Slc14a2, Slc22a2, Slc1a1, Slc3a2, Scnn1b, Slc12a6, Slc12a3, Slc7a6, Scnn1d, Atp1a3, Slc7a7, Slc38a4, Nr3c2, Atp1a2, Slc3a1, Slc22a6, Atp1b1, Slc7a9,
Atp1a1, Atp1b4, Scnn1a, Slc7a8, Aqp2, Aqp1

Identifier: PW:0002155
Parent terms: is a bumetanide drug pathway
